2-deoxy-D-ribose 1-phosphate degradation in Streptococcus ovuberis

Class: Carbohydrate degradation. Proteins placed by automatic annotation (unreviewed entries).

Sub-pathway: D-glyceraldehyde 3-phosphate and acetaldehyde from 2-deoxy-alpha-D-ribose 1-phosphate
Step 2 of 2: deoxyribose-phosphate aldolase (EC 4.1.2.4). Genes: deoC (HF992_06835, A0A7X6MZ59), deoC (HF992_10090, A0A7X6N2Y0)
  2-deoxy-D-ribose 5-phosphate = D-glyceraldehyde 3-phosphate + acetaldehyde [RHEA:12821]
